Protein translocation > nucleus > nucleocytoplasmic transport > nuclear pore complex (NPC) > outer ring > scaffold nucleoporin (NUP75/85)
Oryza alta, MapMan bin assignment (PLAZA 5.0)

Identifier: 23.5.1.1.1.5
Parent bin: Protein translocation > nucleus > nucleocytoplasmic transport > nuclear pore complex (NPC) > outer ring

Genes assigned to this bin (2):
- GWHGAZTO005017
- GWHGAZTO057339
